MapMan bin: Protein biosynthesis > ribosome biogenesis > small ribosomal subunit (SSU) > SSU proteome > component RPS15
Species: Pisum sativum
Database: MapMan bin assignment (PLAZA 5.0)
Identifier: 17.1.3.1.16
Parent bin: Protein biosynthesis > ribosome biogenesis > small ribosomal subunit (SSU) > SSU proteome

Genes assigned to this bin (3):
- Psat6g057360
- Psat7g008640
- Psat7g185240
